Organism: Mus musculus (translated from human by orthology)

Regulation collected from pathway and interaction resources:
- Binding partners, no direction known: Skp1 [HuRI, InnateDB; PMID 18203720]

Target: Fbxo27
Identifier: Q6DIA9
Protein name: F-box only protein 27